A KEGG organism pathway
Organism: Weissella koreensis (Prokaryotes > Bacteria > Bacilli > Weissella)
The steps and any description are KEGG's general ones. This genome's genes are matched to them by orthology.

## Reactions
  Acetoacetyl-[acp] <=> (3R)-3-Hydroxybutanoyl-[acyl-carrier protein]. (3R)-3-Hydroxybutanoyl-[acyl-carrier protein] + NADP+ <=> Acetoacetyl-[acp] + NADPH + H+ (R04533, EC 1.1.1.100). Catalysed by 3-oxoacyl-[acyl-carrier protein] reductase: fabG (WKK_04750).
  3-Oxohexanoyl-[acp] <=> (3R)-3-Hydroxyhexanoyl-[acyl-carrier protein]. (3R)-3-Hydroxyhexanoyl-[acyl-carrier protein] + NADP+ <=> 3-Oxohexanoyl-[acp] + NADPH + H+ (R04953, EC 1.1.1.100). Catalysed by 3-oxoacyl-[acyl-carrier protein] reductase: fabG.
  3-Oxooctanoyl-[acp] <=> (3R)-3-Hydroxyoctanoyl-[acyl-carrier protein]. (3R)-3-Hydroxyoctanoyl-[acyl-carrier protein] + NADP+ <=> 3-Oxooctanoyl-[acp] + NADPH + H+ (R04536, EC 1.1.1.100). Catalysed by 3-oxoacyl-[acyl-carrier protein] reductase: fabG.
  3-Oxodecanoyl-[acp] <=> (3R)-3-Hydroxydecanoyl-[acyl-carrier protein]. (3R)-3-Hydroxydecanoyl-[acyl-carrier protein] + NADP+ <=> 3-Oxodecanoyl-[acp] + NADPH (R04534, EC 1.1.1.100). Catalysed by 3-oxoacyl-[acyl-carrier protein] reductase: fabG.
  3-Oxododecanoyl-[acp] <=> (3R)-3-Hydroxydodecanoyl-[acyl-carrier protein]. (3R)-3-Hydroxydodecanoyl-[acyl-carrier protein] + NADP+ <=> 3-Oxododecanoyl-[acp] + NADPH + H+ (R04964, EC 1.1.1.100). Catalysed by 3-oxoacyl-[acyl-carrier protein] reductase: fabG.
  3-Oxotetradecanoyl-[acp] <=> (3R)-3-Hydroxytetradecanoyl-[acyl-carrier protein]. (3R)-3-Hydroxytetradecanoyl-[acyl-carrier protein] + NADP+ <=> 3-Oxotetradecanoyl-[acp] + NADPH + H+ (R04566, EC 1.1.1.100). Catalysed by 3-oxoacyl-[acyl-carrier protein] reductase: fabG.
  3-Oxohexadecanoyl-[acp] <=> (3R)-3-Hydroxypalmitoyl-[acyl-carrier protein]. (3R)-3-Hydroxypalmitoyl-[acyl-carrier protein] + NADP+ <=> 3-Oxohexadecanoyl-[acp] + NADPH + H+ (R04543, EC 1.1.1.100). Catalysed by 3-oxoacyl-[acyl-carrier protein] reductase: fabG.
  3-Oxoacyl-[acyl-carrier protein] <=> (3R)-3-Hydroxyacyl-[acyl-carrier protein]. (3R)-3-Hydroxyacyl-[acyl-carrier protein] + NADP+ <=> 3-Oxoacyl-[acyl-carrier protein] + NADPH + H+ (R02767, EC 1.1.1.100). Catalysed by 3-oxoacyl-[acyl-carrier protein] reductase: fabG.
  3-Oxostearoyl-[acp] <=> (3R)-3-Hydroxyoctadecanoyl-[acyl-carrier protein]. 3-Oxostearoyl-[acp] + NADPH + H+ <=> (3R)-3-Hydroxyoctadecanoyl-[acyl-carrier protein] + NADP+ (R07763, EC 1.1.1.100). Catalysed by 3-oxoacyl-[acyl-carrier protein] reductase: fabG.

## Other genes on the map
  acpP (WKK_00605): acyl carrier protein [K02078]

The pathway described above: Fatty acid biosynthesis - Weissella koreensis
KEGG pathway wko00061
Class: Metabolism > Lipid metabolism
